A KEGG organism pathway
Organism: Flavobacterium oryzicola (Prokaryotes > Bacteria > Bacteroidota > Flavobacterium)
Projected from a reference pathway through KEGG orthologs, so not all of it need apply to this organism.
Only part of this genome's gene assignments is listed here.

[Reactions]
- Acetyl-CoA => Malonyl-CoA. ATP + Acetyl-CoA + HCO3- <=> ADP + Orthophosphate + Malonyl-CoA (R00742, EC 6.4.1.2). Catalysed by acetyl-CoA carboxylase, biotin carboxylase subunit: accC (PQ463_16255); acetyl-CoA carboxylase carboxyl transferase subunit beta: accD (PQ463_20225).
- (R)-Methylmalonyl-CoA <=> Succinyl-CoA (R00833, EC 5.4.99.2). Catalysed by methylmalonyl-CoA mutase: scpA (PQ463_13225).
- Fumarate <=> (S)-Malate. (S)-Malate <=> Fumarate + H2O (R01082, EC 4.2.1.2). Catalysed by fumarate hydratase, class II: fumC (PQ463_11645).
- Succinate => Succinyl-CoA. ATP + Succinate + CoA <=> ADP + Orthophosphate + Succinyl-CoA (R00405, EC 6.2.1.5). Catalysed by succinyl-CoA synthetase alpha subunit: sucD (PQ463_05455); succinyl-CoA synthetase beta subunit: sucC (PQ463_00385).
- Acetate => Acetyl-CoA. ATP + Acetate + CoA <=> AMP + Diphosphate + Acetyl-CoA (R00235, EC 6.2.1.1). Catalysed by acetyl-CoA synthetase: acs (PQ463_05635).

This pathway is Carbon fixation pathways in prokaryotes - Flavobacterium oryzicola.
KEGG pathway foy00720
Class: Metabolism > Energy metabolism
